One subsystem of SRR22360831_bin.6 (ParkinsonLab/Chicken_microbiome), a genome-scale metabolic model of Candidatus Gallimonas intestinigallinarum: 8 reactions and 2 genes.

1. Isocitrate:NADP+ oxidoreductase (decarboxylating), EC 1.1.1.42
   NADP + Isocitrate → CO2 + NADPH + 2-Oxoglutarate  (cytosol)
   Genes: k141_109975_9_968

2. acetyl-CoA:oxaloacetate C-acetyltransferase (thioester-hydrolysing), EC 2.3.3.3, 2.3.3.16, 2.3.3.1, 4.1.3.7
   H2O + Acetyl-CoA + Oxaloacetate → H+ + CoA + Citrate  (cytosol)
   Genes: k141_34079_3192_1888

3. Isocitrate:NADP+ oxidoreductase (decarboxylating), EC 1.1.1.42
   NADP + Isocitrate ⇌ H+ + NADPH + Oxalosuccinate  (cytosol)
   Genes: k141_109975_9_968

4. oxalosuccinate carboxy-lyase (2-oxoglutarate-forming), EC 1.1.1.42
   H+ + Oxalosuccinate → CO2 + 2-Oxoglutarate  (cytosol)
   Genes: k141_109975_9_968

5. Isocitrate:NADP+ oxidoreductase, EC 1.1.1.42
   NADP + D-threo-Isocitric acid ⇌ H+ + NADPH + Oxalosuccinate  (cytosol)
   Genes: k141_109975_9_968

6. Isocitrate:NADP+ oxidoreductase, EC 1.1.1.42
   NADP + D-erythro-Isocitric acid ⇌ H+ + NADPH + Oxalosuccinate  (cytosol)
   Genes: k141_109975_9_968

7. Isocitrate:NADP+ oxidoreductase (decarboxylating), EC 1.1.1.42
   NADP + D-threo-Isocitric acid → CO2 + NADPH + 2-Oxoglutarate  (cytosol)
   Genes: k141_109975_9_968

8. Isocitrate:NADP+ oxidoreductase (decarboxylating), EC 1.1.1.42
   NADP + D-erythro-Isocitric acid → CO2 + NADPH + 2-Oxoglutarate  (cytosol)
   Genes: k141_109975_9_968

Genes: k141_109975_9_968, k141_34079_3192_1888

Subsystem: TCA cycle V (2-oxoglutarate synthase)